Central Metabolism in Paraburkholderia acidipaludis NBRC 101816
Subsystem of EMBL GEMs Paraburkholderia acidipaludis NBRC 101816, a genome-scale metabolic model of Paraburkholderia acidipaludis NBRC 101816. It holds 5 reactions and 7 genes.
The model file names no subsystems; reactions are grouped by the subsystem or pathway that their identifiers have in BiGG, VMH, KEGG or MetaCyc, so a group may be only a fragment of its pathway.

1. Glycerol-3-phosphate dehydrogenase (FAD) (G3PD), EC 1.1.99.5
   FAD + Glycerol 3-phosphate => Dihydroxyacetone phosphate + FADH2  (cytosol)
   Genes: WP_027794069.1 or WP_027796732.1

2. Gamma-hydroxybutyrate dehydrogenase (NADPH) (GHBDHy), EC 1.1.1.-, 1.1.1.
   H+ + NADPH + Succinic semialdehyde <=> Gamma-hydroxybutyrate + NADP+  (cytosol)
   Genes: WP_027794434.1

3. Inositol 2-dehydrogenase (INS2D), EC 1.1.1.18
   Myo-Inositol + NAD+ => H+ + NADH + 2-Inosose  (cytosol)
   Genes: WP_027794721.1 or WP_027794866.1

4. 3-oxoacid CoA-transferase (Succinyl-CoA: acetoacetate) (OCOAT1), EC 2.8.3.5
   Acetoacetate + Succinyl-CoA => Acetoacetyl-CoA + Succinate  (cytosol)
   Genes: WP_027793427.1 or WP_027793428.1 or (WP_027793427.1 and WP_027793428.1)

5. Pyruvate synthase (POR)
   CoA + Pyruvate + Ferredoxin (oxidized form 4:2) => Acetyl-CoA + CO2 + H+ + Ferredoxin (reduced form 4:2)  (cytosol)